MapMan bin: Phytohormone action > abscisic acid > perception and signalling > receptor activities > recruitment factor (CAR)
Species: Erigeron canadensis
Database: MapMan bin assignment (PLAZA 5.0)
Identifier: 11.1.2.1.2
Parent bin: Phytohormone action > abscisic acid > perception and signalling > receptor activities

Genes assigned to this bin (5):
- ECA232G0255
- ECA232G0622
- ECA233G4203
- ECA238G1776
- ECA238G3353
